A KEGG organism pathway
Organism: Ktedonosporobacter rubrisoli (Prokaryotes > Bacteria > Chloroflexota > Ktedonosporobacter)
Derived from the reference map by orthology, which does not show that the pathway is active here.

Reactions
* 3-Chloro-2-methyldienelactone => 3-Chloro-2-methylmaleylacetate. 3-Chloro-2-methyldienelactone + H2O <=> 3-Chloro-2-methylmaleylacetate (R09220, EC 3.1.1.45). Catalysed by carboxymethylenebutenolidase: EPA93_00480, EPA93_26225, EPA93_10170, EPA93_11785.
* 2-Chloro-5-methyl-cis-dienelactone => 2-Chloro-5-methylmaleylacetate. 2-Chloro-5-methyl-cis-dienelactone + H2O <=> 2-Chloro-5-methylmaleylacetate (R09222, EC 3.1.1.45). Catalysed by carboxymethylenebutenolidase: EPA93_00480, EPA93_26225, EPA93_10170, EPA93_11785.

The pathway described above: Toluene degradation - Ktedonosporobacter rubrisoli
KEGG pathway kbs00623
Class: Metabolism > Xenobiotics biodegradation and metabolism
